MapMan bin: Photosynthesis > photophosphorylation > photosystem II > LHC-II complex > component LHCb6
Species: Cucumis sativus L.
Database: MapMan bin assignment (PLAZA 5.0)
Identifier: 1.1.1.1.4
Parent bin: Photosynthesis > photophosphorylation > photosystem II > LHC-II complex

Genes assigned to this bin (2):
- CsaV3_1G019610
- CsaV3_6G005340
